Pathway: Purine metabolism - Leptotrichia shahii
KEGG pathway lsz00230
Organism: Leptotrichia shahii (Prokaryotes > Bacteria > Fusobacteriota > Leptotrichia)
Derived from the reference map by orthology, which does not show that the pathway is active here.
Class: Metabolism > Nucleotide metabolism

## De novo purine biosynthesis, PRPP + glutamine => IMP (module M00048, partly present)
Step 1: 5-Phospho-alpha-D-ribose 1-diphosphate + L-Glutamine => 5-Phosphoribosylamine. 5-Phosphoribosylamine + Diphosphate + L-Glutamate <=> L-Glutamine + 5-Phospho-alpha-D-ribose 1-diphosphate + H2O (R01072, EC 2.4.2.14). Catalysed by amidophosphoribosyltransferase: purF (JCM16776_1318).
Step 2: 5-Phosphoribosylamine => 5'-Phosphoribosylglycinamide. ATP + 5-Phosphoribosylamine + Glycine <=> ADP + Orthophosphate + 5'-Phosphoribosylglycinamide (R04144, EC 6.3.4.13). Catalysed by phosphoribosylamine---glycine ligase: JCM16776_1289.
Step 3: 5'-Phosphoribosylglycinamide => 5'-Phosphoribosyl-N-formylglycinamide. 10-Formyltetrahydrofolate + 5'-Phosphoribosylglycinamide <=> Tetrahydrofolate + 5'-Phosphoribosyl-N-formylglycinamide (R04325, EC 2.1.2.2). Catalysed by phosphoribosylglycinamide formyltransferase 1: JCM16776_1315.
Step 4: 5'-Phosphoribosyl-N-formylglycinamide => 2-(Formamido)-N1-(5'-phosphoribosyl)acetamidine. ATP + 5'-Phosphoribosyl-N-formylglycinamide + L-Glutamine + H2O <=> ADP + Orthophosphate + 2-(Formamido)-N1-(5'-phosphoribosyl)acetamidine + L-Glutamate (R04463, EC 6.3.5.3). Catalysed by phosphoribosylformylglycinamidine synthase: JCM16776_1322.
Step 5: 2-(Formamido)-N1-(5'-phosphoribosyl)acetamidine => Aminoimidazole ribotide. ATP + 2-(Formamido)-N1-(5'-phosphoribosyl)acetamidine <=> ADP + Orthophosphate + Aminoimidazole ribotide (R04208, EC 6.3.3.1). Catalysed by phosphoribosylformylglycinamidine cyclo-ligase: JCM16776_1316.
Step 6: Aminoimidazole ribotide => 5-Carboxyamino-1-(5-phospho-D-ribosyl)imidazole. Reaction R07404. No gene is listed for this step.
Step 7: 5-Carboxyamino-1-(5-phospho-D-ribosyl)imidazole <=> 1-(5-Phospho-D-ribosyl)-5-amino-4-imidazolecarboxylate (R07405, EC 5.4.99.18). Catalysed by 5-(carboxyamino)imidazole ribonucleotide mutase: JCM16776_1320.
Step 8: 1-(5-Phospho-D-ribosyl)-5-amino-4-imidazolecarboxylate <=> 1-(5'-Phosphoribosyl)-5-amino-4-(N-succinocarboxamide)-imidazole. ATP + 1-(5-Phospho-D-ribosyl)-5-amino-4-imidazolecarboxylate + L-Aspartate <=> ADP + Orthophosphate + 1-(5'-Phosphoribosyl)-5-amino-4-(N-succinocarboxamide)-imidazole (R04591, EC 6.3.2.6). Catalysed by phosphoribosylaminoimidazole-succinocarboxamide synthase: JCM16776_1319.
Step 9: 1-(5'-Phosphoribosyl)-5-amino-4-(N-succinocarboxamide)-imidazole <=> 1-(5'-Phosphoribosyl)-5-amino-4-imidazolecarboxamide. 1-(5'-Phosphoribosyl)-5-amino-4-(N-succinocarboxamide)-imidazole <=> Fumarate + 1-(5'-Phosphoribosyl)-5-amino-4-imidazolecarboxamide (R04559, EC 4.3.2.2). Catalysed by adenylosuccinate lyase: JCM16776_1476.
Step 10: 1-(5'-Phosphoribosyl)-5-amino-4-imidazolecarboxamide => 1-(5'-Phosphoribosyl)-5-formamido-4-imidazolecarboxamide. 10-Formyltetrahydrofolate + 1-(5'-Phosphoribosyl)-5-amino-4-imidazolecarboxamide <=> Tetrahydrofolate + 1-(5'-Phosphoribosyl)-5-formamido-4-imidazolecarboxamide (R04560, EC 2.1.2.3). Catalysed by phosphoribosylaminoimidazolecarboxamide formyltransferase / IMP cyclohydrolase: purH (JCM16776_1298).
Step 11: 1-(5'-Phosphoribosyl)-5-formamido-4-imidazolecarboxamide <=> IMP. IMP + H2O <=> 1-(5'-Phosphoribosyl)-5-formamido-4-imidazolecarboxamide (R01127, EC 3.5.4.10). Catalysed by phosphoribosylaminoimidazolecarboxamide formyltransferase / IMP cyclohydrolase: purH.

## Guanine ribonucleotide biosynthesis, IMP => GDP,GTP (module M00050, partly present)
Step 1: IMP => Xanthosine 5'-phosphate. IMP + NAD+ + H2O <=> Xanthosine 5'-phosphate + NADH + H+ (R01130, EC 1.1.1.205). Catalysed by IMP dehydrogenase: JCM16776_0535.
Step 2: Xanthosine 5'-phosphate => GMP. ATP + Xanthosine 5'-phosphate + Ammonia <=> AMP + Diphosphate + GMP (R01230, EC 6.3.5.2). Catalysed by GMP synthase (glutamine-hydrolysing): JCM16776_0247, JCM16776_1756. Alternatively: ATP + Xanthosine 5'-phosphate + L-Glutamine + H2O <=> AMP + Diphosphate + GMP + L-Glutamate (R01231, EC 6.3.5.2). Catalysed by GMP synthase (glutamine-hydrolysing): JCM16776_0247, JCM16776_1756.
Step 3: GMP <=> GDP. ATP + GMP <=> ADP + GDP (R00332, EC 2.7.4.8). Catalysed by guanylate kinase: gmk (JCM16776_0276).
Step 4: GDP <=> GTP. Reaction R00330. No gene is listed for this step.

## Adenine ribonucleotide degradation, AMP => Urate (module M00958, partly present)
Step 1: AMP => IMP. Reaction R00181. No gene is listed for this step.
Step 2: IMP => Inosine. IMP + H2O <=> Inosine + Orthophosphate (R01126, EC 3.1.3.5). Catalysed by 5'-nucleotidase / UDP-sugar diphosphatase: JCM16776_0183.
Step 3: From the substrate of step 1: AMP => Adenosine. AMP + H2O <=> Adenosine + Orthophosphate (R00183, EC 3.1.3.5). Catalysed by 5'-nucleotidase / UDP-sugar diphosphatase: JCM16776_0183.
Step 4: Adenosine => Inosine. Adenosine + H2O <=> Inosine + Ammonia (R01560, EC 3.5.4.4). Catalysed by purine-nucleoside/S-methyl-5'-thioadenosine phosphorylase / adenosine deaminase: JCM16776_1509.
Step 5: Inosine <=> Hypoxanthine. Inosine + Orthophosphate <=> Hypoxanthine + alpha-D-Ribose 1-phosphate (R01863, EC 2.4.2.1). Catalysed by purine-nucleoside phosphorylase: deoD (JCM16776_0813); purine-nucleoside/S-methyl-5'-thioadenosine phosphorylase / adenosine deaminase: JCM16776_1509.
Step 6: Hypoxanthine => Xanthine. Reaction R01768 or R01769. No gene is listed for this step.
Step 7: Xanthine => Urate. Reaction R02103 or R02107. No gene is listed for this step.

## Adenine ribonucleotide biosynthesis, IMP => ADP,ATP (module M00049, partly present)
Step 1: IMP => N6-(1,2-Dicarboxyethyl)-AMP. GTP + IMP + L-Aspartate <=> GDP + Orthophosphate + N6-(1,2-Dicarboxyethyl)-AMP (R01135, EC 6.3.4.4). Catalysed by adenylosuccinate synthase: JCM16776_1480.
Step 2: N6-(1,2-Dicarboxyethyl)-AMP => AMP. N6-(1,2-Dicarboxyethyl)-AMP <=> Fumarate + AMP (R01083, EC 4.3.2.2). Catalysed by adenylosuccinate lyase: JCM16776_1476.
Step 3: AMP <=> ADP. ATP + AMP <=> 2 ADP (R00127, EC 2.7.4.3). Catalysed by adenylate kinase: JCM16776_0181.
Step 4: ADP <=> ATP. Reaction R00331. No gene is listed for this step.

## Guanine ribonucleotide degradation, GMP => Urate (module M00959, partly present)
Step 1: GMP => Guanosine. GMP + H2O <=> Guanosine + Orthophosphate (R01227, EC 3.1.3.5). Catalysed by 5'-nucleotidase / UDP-sugar diphosphatase: JCM16776_0183.
Step 2: Guanosine <=> Guanine. Guanosine + Orthophosphate <=> Guanine + alpha-D-Ribose 1-phosphate (R02147, EC 2.4.2.1). Catalysed by purine-nucleoside phosphorylase: deoD; purine-nucleoside/S-methyl-5'-thioadenosine phosphorylase / adenosine deaminase: JCM16776_1509.
Step 3: Guanine => Xanthine. Reaction R01676. No gene is listed for this step.
Step 4: Xanthine => Urate. Reaction R02103 or R02107. No gene is listed for this step.

## Further reactions
* D-Ribose 5-phosphate => 5-Phospho-alpha-D-ribose 1-diphosphate. ATP + D-Ribose 5-phosphate <=> AMP + 5-Phospho-alpha-D-ribose 1-diphosphate (R01049, EC 2.7.6.1). Catalysed by ribose-phosphate pyrophosphokinase: JCM16776_1675.
* 1-(5'-Phosphoribosyl)-5-amino-4-imidazolecarboxamide <=> 5-Amino-4-imidazolecarboxyamide. 1-(5'-Phosphoribosyl)-5-amino-4-imidazolecarboxamide + Diphosphate <=> 5-Amino-4-imidazolecarboxyamide + 5-Phospho-alpha-D-ribose 1-diphosphate (R04378, EC 2.4.2.7). Catalysed by adenine phosphoribosyltransferase: JCM16776_1818.
* Hypoxanthine => IMP. IMP + Diphosphate <=> Hypoxanthine + 5-Phospho-alpha-D-ribose 1-diphosphate (R01132, EC 2.4.2.8). Catalysed by hypoxanthine phosphoribosyltransferase: JCM16776_1231.
* Adenine <=> Deoxyadenosine. Deoxyadenosine + Orthophosphate <=> Adenine + 2-Deoxy-D-ribose 1-phosphate (R02557, EC 2.4.2.1). Catalysed by purine-nucleoside phosphorylase: deoD.
* dAMP <=> dADP. ATP + dAMP <=> ADP + dADP (R01547, EC 2.7.4.3). Catalysed by adenylate kinase: JCM16776_0181.
* dAMP <=> Deoxyadenosine. dAMP + H2O <=> Deoxyadenosine + Orthophosphate (R02088, EC 3.1.3.5). Catalysed by 5'-nucleotidase / UDP-sugar diphosphatase: JCM16776_0183.
* Deoxyinosine <=> Hypoxanthine. Deoxyinosine + Orthophosphate <=> Hypoxanthine + 2-Deoxy-D-ribose 1-phosphate (R02748, EC 2.4.2.1). Catalysed by purine-nucleoside phosphorylase: deoD.
* AMP <=> Adenine. AMP + Diphosphate <=> Adenine + 5-Phospho-alpha-D-ribose 1-diphosphate (R00190, EC 2.4.2.7). Catalysed by adenine phosphoribosyltransferase: JCM16776_1818.
* Adenosine <=> Adenine. Adenosine + Orthophosphate <=> Adenine + alpha-D-Ribose 1-phosphate (R01561, EC 2.4.2.1). Catalysed by purine-nucleoside phosphorylase: deoD; purine-nucleoside/S-methyl-5'-thioadenosine phosphorylase / adenosine deaminase: JCM16776_1509.
* Xanthine => Xanthosine 5'-phosphate. Xanthosine 5'-phosphate + Diphosphate <=> Xanthine + 5-Phospho-alpha-D-ribose 1-diphosphate (R02142, EC 2.4.2.8). Catalysed by hypoxanthine phosphoribosyltransferase: JCM16776_1231.
* Xanthosine 5'-phosphate => Xanthosine. Xanthosine 5'-phosphate + H2O <=> Xanthosine + Orthophosphate (R02719, EC 3.1.3.5). Catalysed by 5'-nucleotidase / UDP-sugar diphosphatase: JCM16776_0183.
* Xanthosine <=> Xanthine. Xanthosine + Orthophosphate <=> Xanthine + alpha-D-Ribose 1-phosphate (R02297, EC 2.4.2.1). Catalysed by purine-nucleoside phosphorylase: deoD.
* P1,P4-Bis(5'-adenosyl)tetraphosphate => ADP. P1,P4-Bis(5'-adenosyl)tetraphosphate + H2O <=> 2 ADP (R00125, EC 3.6.1.41). Catalysed by bis(5'-nucleosyl)-tetraphosphatase (symmetrical): JCM16776_0189.
* ADP => dADP. dADP + Thioredoxin disulfide + H2O <=> Thioredoxin + ADP (R02017, EC 1.17.4.1). Catalysed by ribonucleoside-diphosphate reductase alpha chain: JCM16776_0954; ribonucleoside-diphosphate reductase beta chain: JCM16776_0958.
* ATP => dATP. ATP + Formate <=> dATP + CO2 + H2O (R11634, EC 1.1.98.6). Catalysed by ribonucleoside-triphosphate reductase (formate): JCM16776_1758.
* Guanine => GMP. GMP + Diphosphate <=> Guanine + 5-Phospho-alpha-D-ribose 1-diphosphate (R01229, EC 2.4.2.8). Catalysed by hypoxanthine phosphoribosyltransferase: JCM16776_1231.
* GDP => dGDP. dGDP + Thioredoxin disulfide + H2O <=> GDP + Thioredoxin (R02019, EC 1.17.4.1). Catalysed by ribonucleoside-diphosphate reductase alpha chain: JCM16776_0954; ribonucleoside-diphosphate reductase beta chain: JCM16776_0958.
* dGTP => dGMP. dGTP + H2O <=> dGMP + Diphosphate (R01855, EC 3.6.1.-). Catalysed by XTP/dITP diphosphohydrolase: JCM16776_0530.
* dGMP <=> Deoxyguanosine. dGMP + H2O <=> Deoxyguanosine + Orthophosphate (R01968, EC 3.1.3.5). Catalysed by 5'-nucleotidase / UDP-sugar diphosphatase: JCM16776_0183.
* dGMP <=> dGDP. ATP + dGMP <=> ADP + dGDP (R02090, EC 2.7.4.8). Catalysed by guanylate kinase: gmk.
* N6-Succino-2-amino-2'-deoxyadenylate => dZMP. N6-Succino-2-amino-2'-deoxyadenylate <=> dZMP + Fumarate (R12851, EC 4.3.2.2). Catalysed by adenylosuccinate lyase: JCM16776_1476.
* dZMP => dZDP. dZMP + ATP <=> dZDP + ADP (R12852, EC 2.7.4.8). Catalysed by guanylate kinase: gmk.
* Deoxyguanosine <=> Guanine. Deoxyguanosine + Orthophosphate <=> Guanine + 2-Deoxy-D-ribose 1-phosphate (R01969, EC 2.4.2.1). Catalysed by purine-nucleoside phosphorylase: deoD.
* GTP => Guanosine 3'-diphosphate 5'-triphosphate. ATP + GTP <=> AMP + Guanosine 3'-diphosphate 5'-triphosphate (R00429, EC 2.7.6.5). Catalysed by GTP diphosphokinase / guanosine-3',5'-bis(diphosphate) 3'-diphosphatase: relA (JCM16776_0355).
* Guanosine 3',5'-bis(diphosphate) <=> GDP. Guanosine 3',5'-bis(diphosphate) + H2O <=> GDP + Diphosphate (R00336, EC 3.1.7.2). Catalysed by GTP diphosphokinase / guanosine-3',5'-bis(diphosphate) 3'-diphosphatase: relA.
* GTP => dGTP. GTP + Formate <=> dGTP + CO2 + H2O (R11633, EC 1.1.98.6). Catalysed by ribonucleoside-triphosphate reductase (formate): JCM16776_1758.
* ITP => IMP. ITP + H2O <=> IMP + Diphosphate (R00720, EC 3.6.1.66). Catalysed by XTP/dITP diphosphohydrolase: JCM16776_0530.
* ADP-ribose => D-Ribose 5-phosphate. ADP-ribose + H2O <=> AMP + D-Ribose 5-phosphate (R01054, EC 3.6.1.13, 3.6.1.-). Catalysed by ADP-ribose diphosphatase: JCM16776_1254.
* alpha-D-Ribose 1-phosphate <=> D-Ribose 5-phosphate (R01057, EC 5.4.2.2, 5.4.2.7). Catalysed by phosphoglucomutase: JCM16776_1720; phosphopentomutase: JCM16776_1329.
* XTP => Xanthosine 5'-phosphate. XTP + H2O <=> Xanthosine 5'-phosphate + Diphosphate (R02720, EC 3.6.1.66). Catalysed by XTP/dITP diphosphohydrolase: JCM16776_0530.
* dITP => 2'-Deoxyinosine 5'-phosphate. dITP + H2O <=> 2'-Deoxyinosine 5'-phosphate + Diphosphate (R03531, EC 3.6.1.66). Catalysed by XTP/dITP diphosphohydrolase: JCM16776_0530.
* 2',3'-Cyclic AMP => 3'-AMP. 2',3'-Cyclic AMP + H2O <=> 3'-AMP (R03537, EC 3.1.4.16). Catalysed by 2',3'-cyclic-nucleotide 2'-phosphodiesterase / 3'-nucleotidase: JCM16776_0185; 2',3'-cyclic-nucleotide 2'-phosphodiesterase: JCM16776_0661.
* 3'-AMP => Adenosine. 3'-AMP + H2O <=> Adenosine + Orthophosphate (R01562, EC 3.1.3.6). Catalysed by 2',3'-cyclic-nucleotide 2'-phosphodiesterase / 3'-nucleotidase: JCM16776_0185.
* 2',3'-Cyclic GMP => Guanosine 3'-phosphate. 2',3'-Cyclic GMP + H2O <=> Guanosine 3'-phosphate (R05135, EC 3.1.4.16). Catalysed by 2',3'-cyclic-nucleotide 2'-phosphodiesterase / 3'-nucleotidase: JCM16776_0185; 2',3'-cyclic-nucleotide 2'-phosphodiesterase: JCM16776_0661.
* Guanosine 3'-phosphate => Guanosine. Guanosine 3'-phosphate + H2O <=> Guanosine + Orthophosphate (R02148, EC 3.1.3.6). Catalysed by 2',3'-cyclic-nucleotide 2'-phosphodiesterase / 3'-nucleotidase: JCM16776_0185.
* Sulfate => Adenylyl sulfate. ATP + Sulfate <=> Diphosphate + Adenylyl sulfate (R00529, EC 2.7.7.4). Catalysed by sulfate adenylyltransferase subunit 1: JCM16776_1591; sulfate adenylyltransferase subunit 2: JCM16776_1592.

## Modules complete in this genome
* PRPP biosynthesis, ribose-5P => PRPP (M00005)
